Cytoskeleton organisation > actin and tubulin folding > Prefoldin co-chaperone complex
Saccharum spontaneum, MapMan bin assignment (PLAZA 5.0)

Identifier: 20.3.2
Parent bin: Cytoskeleton organisation > actin and tubulin folding
Child terms with annotated genes: Cytoskeleton organisation > actin and tubulin folding > Prefoldin co-chaperone complex > component PFD1 (1); Cytoskeleton organisation > actin and tubulin folding > Prefoldin co-chaperone complex > component PFD2 (5); Cytoskeleton organisation > actin and tubulin folding > Prefoldin co-chaperone complex > component PFD3 (3); Cytoskeleton organisation > actin and tubulin folding > Prefoldin co-chaperone complex > component PFD4 (6); Cytoskeleton organisation > actin and tubulin folding > Prefoldin co-chaperone complex > component PFD5 (3); Cytoskeleton organisation > actin and tubulin folding > Prefoldin co-chaperone complex > component PFD6 (2)

Cytoskeleton organisation > actin and tubulin folding > Prefoldin co-chaperone complex > component PFD1 (1):
- Sspon.04G0033060-1C

Cytoskeleton organisation > actin and tubulin folding > Prefoldin co-chaperone complex > component PFD2 (5):
- Sspon.06G0015660-1A
- Sspon.06G0015660-2C
- Sspon.06G0015660-3D
- Sspon.06G0025630-1B
- Sspon.06G0025630-2C

Cytoskeleton organisation > actin and tubulin folding > Prefoldin co-chaperone complex > component PFD3 (3):
- Sspon.02G0028680-1A
- Sspon.02G0028680-2B
- Sspon.02G0028680-3C

Cytoskeleton organisation > actin and tubulin folding > Prefoldin co-chaperone complex > component PFD4 (6):
Sspon.01G0023750-1A Sspon.01G0023750-1P Sspon.01G0023750-2B Sspon.01G0023750-2P Sspon.01G0023750-3C Sspon.01G0023750-4D

Cytoskeleton organisation > actin and tubulin folding > Prefoldin co-chaperone complex > component PFD5 (3):
- Sspon.01G0019920-1A
- Sspon.01G0019920-2B
- Sspon.01G0019920-3D

Cytoskeleton organisation > actin and tubulin folding > Prefoldin co-chaperone complex > component PFD6 (2):
- Sspon.04G0033430-1C
- Sspon.04G0033430-2D
